# Riboflavin metabolism - Aeoliella fuhlenseeensis SH292
KEGG pathway aek00740
Organism: Aeoliella fuhlenseeensis SH292
Genes are placed on KEGG's reference pathway by orthology. The organism may not use every step.
Only part of this genome's gene assignments is listed here.
Class: Metabolism > Metabolism of cofactors and vitamins

Reactions:
- GTP => 2,5-Diamino-6-(5-phospho-D-ribosylamino)pyrimidin-4(3H)-one. GTP + 4 H2O <=> Formate + 2,5-Diamino-6-(5-phospho-D-ribosylamino)pyrimidin-4(3H)-one + 2 Orthophosphate (R00425, EC 3.5.4.25). Catalysed by 3,4-dihydroxy 2-butanone 4-phosphate synthase / GTP cyclohydrolase II: ribA (SH292x_003977).
- D-Ribulose 5-phosphate => L-3,4-Dihydroxybutan-2-one 4-phosphate. D-Ribulose 5-phosphate <=> L-3,4-Dihydroxybutan-2-one 4-phosphate + Formate (R07281, EC 4.1.99.12). Catalysed by 3,4-dihydroxy 2-butanone 4-phosphate synthase / GTP cyclohydrolase II: ribA.
